Organism: Levilactobacillus parabrevis ATCC 53295. Proteins placed by automatic annotation (unreviewed entries).

Sub-pathway: FMN from riboflavin (ATP route)
Step 1 of 1: riboflavin kinase (EC 2.7.1.26); FAD synthase (EC 2.7.7.2). Genes: FD07_GL001798 (A0A0R1GZL2)
  riboflavin + ATP = FMN + ADP + H(+) [RHEA:14357]
  FMN + ATP + H(+) = FAD + diphosphate [RHEA:17237]

Pathway: FMN biosynthesis (cofactor biosynthesis) in Levilactobacillus parabrevis ATCC 53295.
